7,8-dihydroneopterin triphosphate biosynthesis in Pulveribacter suum

Class: Cofactor biosynthesis. Proteins placed by automatic annotation (unreviewed entries).

Sub-pathway: 7,8-dihydroneopterin triphosphate from GTP
Step 1 of 1: GTP cyclohydrolase I (EC 3.5.4.16). Genes: C7H73_13620 (A0A2P1NNG4)
  GTP + H2O = 7,8-dihydroneopterin 3'-triphosphate + formate + H(+) [RHEA:17473]
